# Cupriavidus necator H20

Carbohydrate-active enzymes of this genome, by CAZy family (locus or protein name [GenBank protein]).
Taxonomy ID: 106590
Lineage: cellular organisms; Bacteria; Pseudomonadati; Pseudomonadota; Betaproteobacteria; Burkholderiales; Burkholderiaceae; Cupriavidus
Glycoside Hydrolases (GH) in 29 proteins; GlycosylTransferases (GT) in 50 proteins; Carbohydrate Esterases (CE) in 6 proteins; Carbohydrate-Binding Modules (CBM) in 8 proteins

GH2 (1): LENINL_19040 [XYJ69471.1]
GH3 (1): LENINL_12900 (NagZ) [XYJ68275.1]
GH13 (3): LENINL_26980 (TreY) [XYJ71040.1]; LENINL_26950 (TreS) [XYJ71034.1]; LENINL_26945 (AmyA) [XYJ71033.1]
GH15 (1): LENINL_02155 (Sga1) [XYJ66185.1]
GH23 (7): LENINL_14450 [XYJ68581.1]; LENINL_16380 (MltE) [XYJ68963.1]; LENINL_12500 (MltF) [XYJ68201.1]; LENINL_05010 (MltE) [XYJ66746.1]; LENINL_13475 (MltE) [XYJ68389.1]; LENINL_03535 (MltF) [XYJ66457.1]; LENINL_01260 (MltE) [XYJ66008.1]
GH37 (1): LENINL_29635 (TreF) [XYJ71568.1]
GH73 (1): LENINL_20335 (FlgJ) [XYJ69724.1]
GH77 (1): LENINL_26965 (MalQ) [XYJ71037.1]
GH87 (1): LENINL_09425 [XYJ67605.1]
GH102 (1): LENINL_16740 (MltA) [XYJ69029.1]
GH103 (1): LENINL_04070 (MltB) [XYJ66562.1]
GH104 (1): LENINL_25705 [XYJ70787.1]
GH114 (1): LENINL_16990 [XYJ69079.1]
GH166+CE21 (1): LENINL_30180 [XYJ71677.1]
GH186 (2): LENINL_27770 [XYJ71196.1]; LENINL_25285 (MdoG) [XYJ70703.1]
GHnc (2): LENINL_34085 [XYJ72451.1]; LENINL_34075 [XYJ72449.1]
GT1 (1): LENINL_00490 (YjiC) [XYJ65854.1]
GT2 (11): LENINL_19160 (WcaE) [XYJ69495.1]; LENINL_27355 (WcaA) [XYJ71113.1]; LENINL_09390 [XYJ67598.1]; LENINL_09395 [XYJ67599.1]; LENINL_03645 (WcaA) [XYJ66479.1]; LENINL_29995 (HpnB) [XYJ71640.1]; LENINL_04560 (WcaA) [XYJ66660.1]; LENINL_27455 (WcaA) [XYJ71133.1]; LENINL_22985 (BcsA) [XYJ70246.1]; LENINL_25290 (MdoH) [XYJ70704.1]; LENINL_14630 [XYJ68616.1]
GT4 (13): LENINL_14650 [XYJ68620.1]; LENINL_14570 (RfaB) (fragment) [XYJ68604.1]; LENINL_19105 [XYJ69484.1]; LENINL_05200 (MgtA) [XYJ66782.1]; LENINL_09405 [XYJ67601.1]; LENINL_14595 [XYJ68609.1]; LENINL_09400 [XYJ67600.1]; LENINL_30155 (PelF) [XYJ71672.1]; LENINL_20475 (SenB) [XYJ69752.1]; LENINL_19085 [XYJ69480.1]; LENINL_14645 [XYJ68619.1]; LENINL_14605 [XYJ68611.1]; LENINL_04555 (RfaB) [XYJ66659.1]
GT4+GT4 (1): LENINL_14665 [XYJ68623.1]
GT9 (3): LENINL_02820 (WaaF) [XYJ66314.1]; LENINL_04575 (WaaC) [XYJ66663.1]; LENINL_14580 (WaaC) [XYJ68606.1]
GT19 (1): LENINL_10330 (LpxB) [XYJ67786.1]
GT20 (1): LENINL_02160 (OtsA) [XYJ66186.1]
GT21 (1): LENINL_30015 (HpnI) [XYJ71644.1]
GT25 (1): LENINL_04565 [XYJ66661.1]
GT28 (1): LENINL_16530 (MurG) [XYJ68992.1]
GT30 (1): LENINL_14575 (WaaA) [XYJ68605.1]
GT35 (1): LENINL_26970 (GlgP) [XYJ71038.1]
GT51 (7): LENINL_15975 (MtgA) [XYJ68883.1]; LENINL_29305 (MrcA) [XYJ71503.1]; LENINL_29900 (MrcA) [XYJ71621.1]; LENINL_03345 (MrcA) [XYJ66419.1]; LENINL_29000 (MrcA) [XYJ71442.1]; LENINL_17390 (MrcA) [XYJ69156.1]; LENINL_18580 (PbpC) [XYJ69380.1]
GT83 (2): LENINL_07185 [XYJ67170.1]; LENINL_27340 (ArnT) [XYJ71110.1]
GT104 (1): LENINL_12890 (EarP) [XYJ68273.1]
GT119 (2): LENINL_16535 (FtsW) [XYJ68993.1]; LENINL_00595 (RodA) [XYJ65875.1]
GT121 (2): LENINL_02780 (RfaL) [XYJ66306.1]; LENINL_14565 [XYJ68603.1]
CE4 (3): LENINL_05090 [XYJ66761.1]; LENINL_27490 (Cda1) [XYJ71140.1]; LENINL_31555 [XYJ71951.1]
CE9 (1): LENINL_01595 (NagA) [XYJ66074.1]
CE11 (1): LENINL_16495 (LpxC) [XYJ68985.1]
CBM48+GH13 (3): LENINL_26960 (GlgX) [XYJ71036.1]; LENINL_26975 (TreZ) [XYJ71039.1]; LENINL_26955 (GlgB) [XYJ71035.1]
CBM50 (5): LENINL_05900 [XYJ66920.1]; LENINL_05260 (LysM) [XYJ66794.1]; LENINL_30140 (FecR) [XYJ71669.1]; LENINL_12030 [XYJ68116.1]; LENINL_18715 (XkdP) [XYJ69406.1]